# Caffeine metabolism - Salvia miltiorrhiza (redroot sage)
KEGG pathway smil00232
Organism: Salvia miltiorrhiza (redroot sage) (Eukaryotes > Plants > Eudicots > Mint family)
Derived from the reference map by orthology, which does not show that the pathway is active here.
Only part of this genome's gene assignments is listed here.
Class: Metabolism > Biosynthesis of other secondary metabolites

[Reactions]
  1-Methylxanthine => 1-Methyluric acid. 1-Methylxanthine + H2O + Oxygen <=> 1-Methyluric acid + Hydrogen peroxide (R07942, EC 1.17.3.2). Catalysed by xanthine dehydrogenase/oxidase: 131015788.
  1,3,7-Trimethyluric acid => 3,6,8-Trimethylallantoin. 1,3,7-Trimethyluric acid + Oxygen + 2 H2O <=> 3,6,8-Trimethylallantoin + CO2 + Hydrogen peroxide (R07981, EC 1.7.3.3). Catalysed by urate oxidase: 130997402.
  1,7-Dimethylxanthine => 1,7-Dimethyluric acid. 1,7-Dimethylxanthine + Oxygen + H2O <=> 1,7-Dimethyluric acid + Hydrogen peroxide (R07977, EC 1.17.3.2). Catalysed by xanthine dehydrogenase/oxidase: 131015788.
  Theobromine => 3,7-Dimethyluric acid. Theobromine + H2O + Oxygen <=> 3,7-Dimethyluric acid + Hydrogen peroxide (R07978, EC 1.17.3.2). Catalysed by xanthine dehydrogenase/oxidase: 131015788.
  7-Methylxanthine => 7-Methyluric acid. 7-Methylxanthine + Oxygen + H2O <=> 7-Methyluric acid + Hydrogen peroxide (R07979, EC 1.17.3.2). Catalysed by xanthine dehydrogenase/oxidase: 131015788.
